A KEGG organism pathway
Organism: Hafnia paralvei (Prokaryotes > Bacteria > Enterobacteria > Hafnia)
Projected from a reference pathway through KEGG orthologs, so not all of it need apply to this organism.
Only part of this genome's gene assignments is listed here.

Reaction sequence 1 (genes listed for only part of it)
(1) L-Aspartate => 4-Phospho-L-aspartate. ATP + L-Aspartate <=> ADP + 4-Phospho-L-aspartate (R00480, EC 2.7.2.4). Catalysed by aspartate kinase: AL518_03085; bifunctional aspartokinase / homoserine dehydrogenase 1: AL518_07995; bifunctional aspartokinase / homoserine dehydrogenase 2: metL (AL518_05260).
(2) 4-Phospho-L-aspartate => L-Aspartate 4-semialdehyde. L-Aspartate 4-semialdehyde + Orthophosphate + NADP+ <=> 4-Phospho-L-aspartate + NADPH + H+ (R02291, EC 1.2.1.11). Catalysed by aspartate-semialdehyde dehydrogenase: asd (AL518_05815).
(3) L-Aspartate 4-semialdehyde <=> L-Homoserine. L-Homoserine + NAD+ <=> L-Aspartate 4-semialdehyde + NADH + H+ (R01773, EC 1.1.1.3). Catalysed by bifunctional aspartokinase / homoserine dehydrogenase 1: AL518_07995; bifunctional aspartokinase / homoserine dehydrogenase 2: metL. Alternatively: L-Homoserine + NADP+ <=> L-Aspartate 4-semialdehyde + NADPH + H+ (R01775, EC 1.1.1.3). Catalysed by bifunctional aspartokinase / homoserine dehydrogenase 1: AL518_07995; bifunctional aspartokinase / homoserine dehydrogenase 2: metL.
(4) L-Homoserine <=> O-Succinyl-L-homoserine. Succinyl-CoA + L-Homoserine <=> CoA + O-Succinyl-L-homoserine (R01777, EC 2.3.1.46). Catalysed by homoserine O-succinyltransferase/O-acetyltransferase: AL518_06485.
(5) O-Succinyl-L-homoserine => L-Cystathionine. O-Succinyl-L-homoserine + L-Cysteine <=> L-Cystathionine + Succinate (R03260, EC 2.5.1.48). Catalysed by cystathionine gamma-synthase: AL518_05265.
(6) From the product of step 3: L-Homoserine => O-Phospho-L-homoserine. ATP + L-Homoserine <=> ADP + O-Phospho-L-homoserine (R01771, EC 2.7.1.39). Catalysed by homoserine kinase: AL518_08000.
(7) O-Phospho-L-homoserine => L-Cystathionine. Reaction R13363.
(8) L-Cystathionine => L-Homocysteine. L-Cystathionine + H2O <=> L-Homocysteine + Ammonia + Pyruvate (R01286, EC 4.4.1.13). Catalysed by cysteine-S-conjugate beta-lyase: AL518_00175, AL518_14685, AL518_15920, AL518_16050.
(9) L-Homocysteine => L-Methionine. 5-Methyltetrahydrofolate + L-Homocysteine <=> Tetrahydrofolate + L-Methionine (R00946, EC 2.1.1.13). Catalysed by 5-methyltetrahydrofolate--homocysteine methyltransferase: AL518_03095. Alternatively: 5-Methyltetrahydropteroyltri-L-glutamate + L-Homocysteine <=> Tetrahydropteroyltri-L-glutamate + L-Methionine (R04405, EC 2.1.1.14). Catalysed by 5-methyltetrahydropteroyltriglutamate--homocysteine methyltransferase: AL518_03615.

Reaction sequence 2
(1) L-Serine <=> O-Acetyl-L-serine. L-Serine + Acetyl-CoA <=> O-Acetyl-L-serine + CoA (R00586, EC 2.3.1.30). Catalysed by serine O-acetyltransferase: AL518_04255.
(2) O-Acetyl-L-serine + Hydrogen sulfide => L-Cysteine. O-Acetyl-L-serine + Hydrogen sulfide <=> L-Cysteine + Acetate (R00897, EC 2.5.1.47). Catalysed by cysteine synthase: AL518_10120, cysK (AL518_18365).

Reaction sequence 3 (genes listed for only part of it)
(1) L-Methionine => S-Adenosyl-L-methionine. Orthophosphate + Diphosphate + S-Adenosyl-L-methionine <=> ATP + L-Methionine + H2O (R00177, EC 2.5.1.6). Catalysed by S-adenosylmethionine synthetase: metK (AL518_01370).
(2) S-Adenosyl-L-methionine => S-Adenosyl-L-homocysteine. Reaction R10404.
(3) S-Adenosyl-L-homocysteine => S-Ribosyl-L-homocysteine. S-Adenosyl-L-homocysteine + H2O <=> S-Ribosyl-L-homocysteine + Adenine (R00194, EC 3.2.2.9). Catalysed by adenosylhomocysteine nucleosidase: AL518_00095.
(4) S-Ribosyl-L-homocysteine => L-Homocysteine. S-Ribosyl-L-homocysteine <=> (S)-4,5-Dihydroxypentane-2,3-dione + L-Homocysteine (R01291, EC 4.4.1.21). Catalysed by S-ribosylhomocysteine lyase: AL518_00665.
(5) L-Homocysteine => L-Cystathionine. Reaction R10305.
(6) L-Cystathionine <=> L-Cysteine. Reaction R01001.

Further reactions
* 5'-Methylthioadenosine => 5-Methylthio-D-ribose. 5'-Methylthioadenosine + H2O <=> Adenine + 5-Methylthio-D-ribose (R01401, EC 3.2.2.9). Catalysed by adenosylhomocysteine nucleosidase: AL518_00095.
* 5'-Methylthioadenosine => S-Methyl-5-thio-D-ribose 1-phosphate. 5'-Methylthioadenosine + Orthophosphate <=> Adenine + S-Methyl-5-thio-D-ribose 1-phosphate (R01402, EC 2.4.2.28). Catalysed by purine-nucleoside/S-methyl-5'-thioadenosine phosphorylase / adenosine deaminase: AL518_00575.
* 4-Methylthio-2-oxobutanoic acid => L-Methionine. 4-Methylthio-2-oxobutanoic acid + L-Glutamate <=> L-Methionine + 2-Oxoglutarate (R07396, EC 2.6.1.57). Catalysed by aromatic-amino-acid transaminase: AL518_06520.
* S-Adenosyl-L-methionine => S-Adenosyl-L-homocysteine. S-Adenosyl-L-methionine + DNA cytosine <=> S-Adenosyl-L-homocysteine + 5-Methylcytosine in DNA (R04858, EC 2.1.1.37). Catalysed by DNA (cytosine-5)-methyltransferase 1: AL518_07385, AL518_19825.
* L-Methionine => Methanethiol. L-Methionine + H2O <=> Methanethiol + Ammonia + 2-Oxobutanoate (R00654, EC 4.4.1.11). Catalysed by methionine-gamma-lyase: megL (AL518_19365).
* 5'-Methylthioadenosine => 5'-S-Methyl-5'-thioinosine. 5'-Methylthioadenosine + H2O <=> 5'-S-Methyl-5'-thioinosine + Ammonia (R09660, EC 3.5.4.31). Catalysed by 5-methylthioadenosine/S-adenosylhomocysteine deaminase: AL518_15030.
* S-Adenosyl-L-methionine => N-Acyl-L-homoserine lactone + 5'-Methylthioadenosine. Acyl-[acyl-carrier protein] + S-Adenosyl-L-methionine <=> Acyl-carrier protein + 5'-Methylthioadenosine + N-Acyl-L-homoserine lactone (R08940, EC 2.3.1.184). Catalysed by acyl homoserine lactone synthase: AL518_17100.
* S-Inosyl-L-homocysteine => S-Adenosyl-L-homocysteine. S-Adenosyl-L-homocysteine + H2O <=> S-Inosyl-L-homocysteine + Ammonia (R00193, EC 3.5.4.28). Catalysed by 5-methylthioadenosine/S-adenosylhomocysteine deaminase: AL518_15030.
* L-Homoserine => O-Acetyl-L-homoserine. Acetyl-CoA + L-Homoserine <=> CoA + O-Acetyl-L-homoserine (R01776, EC 2.3.1.31). Catalysed by homoserine O-succinyltransferase/O-acetyltransferase: AL518_06485.
* O-Acetyl-L-homoserine => L-Homocysteine. O-Acetyl-L-homoserine + Thiosulfate + Thioredoxin + H+ <=> L-Homocysteine + Sulfite + Thioredoxin disulfide + Acetate (R02026). Catalysed by cystathionine gamma-synthase: AL518_05265.
* O-Acetyl-L-homoserine => L-Cystathionine. O-Acetyl-L-homoserine + L-Cysteine <=> L-Cystathionine + Acetate (R03217, EC 2.5.1.48). Catalysed by cystathionine gamma-synthase: AL518_05265.
* O-Succinyl-L-homoserine => 2-Oxobutanoate. O-Succinyl-L-homoserine + H2O <=> 2-Oxobutanoate + Succinate + Ammonia (R00999, EC 2.5.1.48). Catalysed by cystathionine gamma-synthase: AL518_05265.
* 2-Oxobutanoate <=> (S)-2-Aminobutanoate. (S)-2-Aminobutanoate + 2-Oxoglutarate <=> 2-Oxobutanoate + L-Glutamate (R10991, EC 2.6.1.42). Catalysed by branched-chain amino acid aminotransferase: AL518_03975.
* (S)-2-Aminobutanoate => gamma-L-Glutamyl-L-2-aminobutyrate. ATP + L-Glutamate + (S)-2-Aminobutanoate <=> ADP + Orthophosphate + gamma-L-Glutamyl-L-2-aminobutyrate (R10993, EC 6.3.2.2). Catalysed by glutamate---cysteine ligase: AL518_00670.
* O-Succinyl-L-homoserine => L-Homocysteine. O-Succinyl-L-homoserine + Hydrogen sulfide <=> L-Homocysteine + Succinate (R01288, EC 2.5.1.48). Catalysed by cystathionine gamma-synthase: AL518_05265.
* L-Cysteine <=> Pyruvate. L-Cysteine + H2O <=> Hydrogen sulfide + Pyruvate + Ammonia (R00782, EC 4.4.1.13). Catalysed by cysteine-S-conjugate beta-lyase: AL518_00175, AL518_14685, AL518_15920, AL518_16050.
* 3-Sulfino-L-alanine => 3-Sulfinylpyruvate. 3-Sulfino-L-alanine + 2-Oxoglutarate <=> 3-Sulfinylpyruvate + L-Glutamate (R02619, EC 2.6.1.1). Catalysed by aspartate aminotransferase: AL518_17275.
* Mercaptopyruvate => Pyruvate. Mercaptopyruvate + Thioredoxin <=> Hydrogen sulfide + Pyruvate + Thioredoxin disulfide (R03105, EC 2.8.1.2). Catalysed by thiosulfate/3-mercaptopyruvate sulfurtransferase: AL518_13770.
* L-Cysteine <=> Mercaptopyruvate. L-Cysteine + 2-Oxoglutarate <=> Mercaptopyruvate + Glutamate (R00896, EC 2.6.1.1). Catalysed by aspartate aminotransferase: AL518_17275.
* L-Cysteate <=> 3-Sulfopyruvate. L-Cysteate + 2-Oxoglutarate <=> 3-Sulfopyruvate + L-Glutamate (R02433, EC 2.6.1.1). Catalysed by aspartate aminotransferase: AL518_17275.
* L-Cysteine <=> D-Cysteine (R00903, EC 5.1.1.10). Catalysed by amino-acid racemase: AL518_18210.
* L-Cystine => Thiocysteine. L-Cystine + H2O <=> Pyruvate + Ammonia + Thiocysteine (R02408, EC 4.4.1.13). Catalysed by cysteine-S-conjugate beta-lyase: AL518_00175, AL518_14685, AL518_15920, AL518_16050.
* L-Serine => Dehydroalanine. L-Serine <=> Dehydroalanine + H2O (R00590, EC 4.3.1.17). Catalysed by L-serine dehydratase: AL518_14210, AL518_17735.
* O-Phospho-L-serine <=> 3-Phosphonooxypyruvate. O-Phospho-L-serine + 2-Oxoglutarate <=> 3-Phosphonooxypyruvate + L-Glutamate (R04173, EC 2.6.1.52). Catalysed by phosphoserine aminotransferase: AL518_17410.
* 3-Phosphonooxypyruvate <=> 3-Phospho-D-glycerate. 3-Phospho-D-glycerate + NAD+ <=> 3-Phosphonooxypyruvate + NADH + H+ (R01513, EC 1.1.1.95). Catalysed by D-3-phosphoglycerate dehydrogenase / 2-oxoglutarate reductase: AL518_01225.
* O-Phospho-L-serine => L-Cysteine. O-Phospho-L-serine + Hydrogen sulfide <=> L-Cysteine + Orthophosphate (R07274, EC 2.5.1.47). Catalysed by cysteine synthase: AL518_10120, cysK.
* O-Acetyl-L-serine => S-Sulfo-L-cysteine. O-Acetyl-L-serine + Thiosulfate <=> S-Sulfo-L-cysteine + Acetate (R03132, EC 2.5.1.144). Catalysed by S-sulfo-L-cysteine synthase (O-acetyl-L-serine-dependent): cysM (AL518_18390).
* L-Methionine S-oxide => L-Methionine. L-Methionine + Thioredoxin disulfide + H2O <=> L-Methionine S-oxide + Thioredoxin (R02025, EC 1.8.4.14). Catalysed by L-methionine (R)-S-oxide reductase: AL518_14395.
* (2R)-3-Sulfolactate <=> 3-Sulfopyruvate. (2R)-3-Sulfolactate + NAD+ <=> 3-Sulfopyruvate + NADH + H+ (R07136, EC 1.1.1.37). Catalysed by malate dehydrogenase: AL518_02085.

Name of this pathway: Cysteine and methionine metabolism - Hafnia paralvei
KEGG pathway hpar00270
Class: Metabolism > Amino acid metabolism

Modules complete in this genome
* Cysteine biosynthesis, serine => cysteine (M00021)
* Methionine biosynthesis, aspartate => homoserine => methionine (M00017)
